Organism: Carpinus fangiana
Source: MapMan bin assignment (PLAZA 5.0)

Genes assigned to this bin (1):
- Cfa002156

MapMan bin: Lipid metabolism > phytosterol biosynthesis > plant sterol pathway > sterol delta7 reductase
Identifier: 5.5.1.6
Parent bin: Lipid metabolism > phytosterol biosynthesis > plant sterol pathway
